A KEGG organism pathway
Organism: Ferruginibacter lapsinanis (Prokaryotes > Bacteria > Bacteroidota > Ferruginibacter)
Projected from a reference pathway through KEGG orthologs, so not all of it need apply to this organism.
Only part of this genome's gene assignments is listed here.

Genes:
  pnp (LK994_08775): polyribonucleotide nucleotidyltransferase [K00962; EC 2.7.7.8]
  ruvC (LK994_02905): crossover junction endodeoxyribonuclease RuvC [K01159; EC 3.1.21.10]
  dnaB (LK994_02615): replicative DNA helicase [K02314; EC 5.6.2.3]
  dnaG (LK994_09675): DNA primase [K02316; EC 2.7.7.101]
  polA (LK994_05410): DNA polymerase I [K02335; EC 2.7.7.7]
  dnaE (LK994_11995): DNA polymerase III subunit alpha [K02337; EC 2.7.7.7]
  dnaN (LK994_04590): DNA polymerase III subunit beta [K02338; EC 2.7.7.7]
  holA (LK994_08720): DNA polymerase III subunit delta [K02340; EC 2.7.7.7]
  LK994_06250: hypothetical protein [K02341; EC 2.7.7.7]
  LK994_14030: 3'-5' exonuclease [K02342; EC 2.7.7.7]
  LK994_14495: GIY-YIG nuclease family protein [K02342; EC 2.7.7.7]
  LK994_02455: DNA polymerase III subunit gamma/tau [K02343; EC 2.7.7.7]
  ssb (LK994_03000): single-strand DNA-binding protein [K03111]
  ssb (LK994_07795): single-strand DNA-binding protein [K03111]
  ruvA (LK994_07565): Holliday junction branch migration protein RuvA [K03550]
  ruvB (LK994_06370): Holliday junction branch migration DNA helicase RuvB [K03551; EC 5.6.2.4]
  recA (LK994_04960): recombination protein RecA [K03553]
  recO (LK994_05660): DNA repair protein RecO (recombination protein O) [K03584]
  recF (LK994_12245): DNA replication and repair protein RecF [K03629]
  recN (LK994_14240): DNA repair protein RecN (Recombination protein N) [K03631]
  recQ (LK994_04470): DNA helicase RecQ [K03654; EC 5.6.2.4]
  LK994_06385: RecQ family ATP-dependent DNA helicase [K03654; EC 5.6.2.4]
  recG (LK994_07860): ATP-dependent DNA helicase RecG [K03655; EC 5.6.2.4]
  LK994_03860: ATP-dependent helicase [K03657; EC 5.6.2.4]
  LK994_04940: UvrD-helicase domain-containing protein [K03657; EC 5.6.2.4]
  priA (LK994_00110): primosomal protein N' [K04066; EC 5.6.2.4]
  recR (LK994_03850): recombination protein RecR [K06187]
  recJ (LK994_08020): single-stranded-DNA-specific exonuclease [K07462; EC 3.1.-.-]

The pathway described above: Homologous recombination - Ferruginibacter lapsinanis
KEGG pathway flp03440
Class: Genetic Information Processing > Replication and repair
